superpathway of geranylgeranyl diphosphate biosynthesis II (via MEP)

Organism: Catharanthus roseus
Source: CroseusCyc enzyme list, placed on PMN pathways by enzyme name (computationally predicted pathway/genome database)

Reaction steps:
[trans, trans-farnesyl diphosphate biosynthesis]
1. prenyl diphosphate <=> 3-methylbut-3-en-1-yl diphosphate (EC 5.3.3.2; IPPISOM-RXN)
   enzyme: isopentenyl-diphosphate Delta-isomerase, encoded by CRO_108158, CRO_140302, CRO_107494, CRO_132986, CRO_133857
2. prenyl diphosphate + 3-methylbut-3-en-1-yl diphosphate => geranyl diphosphate + diphosphate (EC 2.5.1.1; GPPSYN-RXN)
   enzyme: geranyl diphosphate synthase, encoded by CRO_105009, CRO_121388, CRO_121392, CRO_113620, CRO_113449, CRO_127753, CRO_107706
3. geranyl diphosphate + 3-methylbut-3-en-1-yl diphosphate => (2E,6E)-farnesyl diphosphate + diphosphate (EC 2.5.1.10; FPPSYN-RXN)
   enzyme: farnesyl diphosphate synthase, encoded by CRO_105009, CRO_121386, CRO_121388, CRO_121392, CRO_113620, CRO_138554, CRO_107706
   follows step 1
[geranylgeranyl diphosphate biosynthesis]
4. (2E,6E)-farnesyl diphosphate + 3-methylbut-3-en-1-yl diphosphate => geranylgeranyl diphosphate + diphosphate (EC 2.5.1.29; FARNESYLTRANSTRANSFERASE-RXN)
   enzyme: geranylgeranyl diphosphate synthase, encoded by CRO_117671, CRO_105009, CRO_121386, CRO_121387, CRO_121388, CRO_121391, CRO_121392, CRO_113620, CRO_122538, CRO_113180, CRO_106489
[methylerythritol phosphate pathway I]
5. H+ + pyruvate + D-glyceraldehyde 3-phosphate => 1-deoxy-D-xylulose 5-phosphate + CO2 (EC 2.2.1.7; DXS-RXN)
   enzyme: 1-deoxy-D-xylulose-5-phosphate synthase, encoded by CRO_123921, CRO_137663, CRO_136385, CRO_108412
6. 1-deoxy-D-xylulose 5-phosphate + NADPH + H+ => 2-C-methyl-D-erythritol 4-phosphate + NADP+ (EC 1.1.1.267; DXPREDISOM-RXN)
   enzyme: 1-deoxy-D-xylulose 5-phosphate reductoisomerase, encoded by CRO_136385, CRO_102183, CRO_108412
7. H+ + 2-C-methyl-D-erythritol 4-phosphate + CTP => 4-(cytidine 5'-diphospho)-2-C-methyl-D-erythritol + diphosphate (EC 2.7.7.60; 2.7.7.60-RXN)
   enzyme: 2-C-methyl-D-erythritol 4-phosphate cytidylyltransferase, encoded by CRO_135503
8. 4-(cytidine 5'-diphospho)-2-C-methyl-D-erythritol + ATP => H+ + 2-phospho-4-(cytidine 5'-diphospho)-2-C-methyl-D-erythritol + ADP (EC 2.7.1.148; 2.7.1.148-RXN)
   enzyme: 4-(cytidine 5'-diphospho)-2-C-methyl-D-erythritol kinase, encoded by CRO_135862
9. 2-phospho-4-(cytidine 5'-diphospho)-2-C-methyl-D-erythritol => 2-C-methyl-D-erythritol-2,4-cyclodiphosphate + CMP (EC 4.6.1.12; RXN0-302)
   enzyme: 2-C-methyl-D-erythritol 2,4-cyclodiphosphate synthase, encoded by CRO_130236
10. 2-C-methyl-D-erythritol-2,4-cyclodiphosphate + a reduced flavodoxin => (E)-4-hydroxy-3-methylbut-2-en-1-yl diphosphate + an oxidized flavodoxin + H2O + H+ (EC 1.17.7.3; RXN-15878)
   no enzyme is linked to this step in the database
11. (E)-4-hydroxy-3-methylbut-2-en-1-yl diphosphate + 2 reduced ferredoxin [iron-sulfur] cluster + 2 H+ => 3-methylbut-3-en-1-yl diphosphate + 2 oxidized ferredoxin [iron-sulfur] cluster + H2O (EC 1.17.7.4; ISPH2-RXN)
   enzyme: isopentenyl-diphosphate:NAD(P)+ oxidoreductase, encoded by CRO_110793
12. (E)-4-hydroxy-3-methylbut-2-en-1-yl diphosphate + 2 reduced ferredoxin [iron-sulfur] cluster + 2 H+ => prenyl diphosphate + 2 oxidized ferredoxin [iron-sulfur] cluster + H2O (EC 1.17.7.4; RXN0-884)
   enzyme: dimethylallyl-diphosphate:NAD(P)+ oxidoreductase, encoded by CRO_110793
   follows step 10

Genes (29): CRO_108158, CRO_140302, CRO_107494, CRO_132986, CRO_133857, CRO_105009, CRO_121388, CRO_121392, CRO_113620, CRO_113449, CRO_127753, CRO_107706, CRO_121386, CRO_138554, CRO_117671, CRO_121387, CRO_121391, CRO_122538, CRO_113180, CRO_106489, CRO_123921, CRO_137663, CRO_136385, CRO_108412, CRO_102183, CRO_135503, CRO_135862, CRO_130236, CRO_110793

Identifier: PWY-5121
Synonyms: GGPP biosynthesis II (plastidic)
Pathway class: Diterpenoid Biosynthesis; Geranylgeranyl Diphosphate Biosynthesis
Sub-pathways: geranylgeranyl diphosphate biosynthesis; trans, trans-farnesyl diphosphate biosynthesis; methylerythritol phosphate pathway I
Evidence in the reference record: computational

Summary (from the reference record of this pathway):
Geranylgeranyl diphosphate (also known as geranylgeranyl pyrophosphate, or GGPP) is a crucial compound involved in the biosynthesis of a number of classes of metabolites and geranylgeranyl diphosphate is also used in posttranslational modifications of proteins (geranylgeranylation) which is important for membrane adhesion as well as the function of some proteins [PMID 11500541, 16183844]. In Arabidopsis, GGPP can be made in the cytosol, via mevalonate (shown in superpathway of geranylgeranyldiphosphate biosynthesis I (via mevalonate)) or in the plastid, via MEP, (depicted in this pathway). The GGPP made in these different locations has different fates. In plants, cytosolic GGPP is mainly used in the geranylgeranylation of proteins [PMID 12427975]. The GGPP synthesized in the plastids is an intermediate in the biosynthesis of essentail compounds such as chlorophylls, carotenoids, tocopherols, plastoquinones, and gibberellins [PMID 12427975], as well as a variety of secondary metabolites. GGPP may be synthesized from (2E,6E)-farnesyl diphosphate either by dedicated enzymes, such as the farnesyltranstransferase of Saccharomyces cerevisiae S288C, or by the action of polyprenyl transferases such as the solanesyl diphosphate synthase from Rhodobacter capsulatus or octaprenyl diphosphate synthase from Escherichia coli K12. It should be noted that the building blocks for (2E,6E)-farnesyl diphosphate are synthesized in different organisms by different pathways. While most eukaryotes and some bacteria use the mevalonate pathway I, most bacteria, as well as green algae utilize the methylerythritol phosphate pathway I (as described in the two superpathways superpathway of geranylgeranyldiphosphate biosynthesis I (via mevalonate) and superpathway of geranylgeranyl diphosphate biosynthesis II (via MEP)).
